# Coenzyme metabolism > phylloquinone biosynthesis

Organism: Dioscorea dumetorum
Source: MapMan bin assignment (PLAZA 5.0)

Coenzyme metabolism > phylloquinone biosynthesis > salvage phytyl-diphosphate biosynthesis (1):
- DDU613G0055

Coenzyme metabolism > phylloquinone biosynthesis > isochorismate synthase (ICS) (1):
- DDU613G0807

Coenzyme metabolism > phylloquinone biosynthesis > multifunctional phylloquinone biosynthesis protein (PHYLLO) (3):
- DDU473G0217
- DDU473G0138
- DDU473G0024

Coenzyme metabolism > phylloquinone biosynthesis > 2-succinylbenzoate:CoA ligase (MenE) (1):
- DDU693G0203

Coenzyme metabolism > phylloquinone biosynthesis > 1,4-dihydroxy-2-naphthoyl-CoA synthase (MenB/DHNS) (2):
- DDU613G0781
- DDU800G0038

Coenzyme metabolism > phylloquinone biosynthesis > 1,4-dihydroxy-2-naphthoyl-CoA thioesterase (MenH/DHNAT) (5):
- DDU256G0435
- DDU393G0006
- DDU526G0089
- DDU689G0317
- DDU693G0429

Coenzyme metabolism > phylloquinone biosynthesis > 1,4-dihydroxy-2-naphtoate-phytyltransferase (MenA/ABC4) (2):
DDU400G0002, DDU440G0111

Coenzyme metabolism > phylloquinone biosynthesis > 2-phytyl-1,4-naphthoquinone methyltransferase (MenG) (1):
- DDU512G0152

Identifier: 7.14
Parent bin: Coenzyme metabolism
Child terms with annotated genes: Coenzyme metabolism > phylloquinone biosynthesis > salvage phytyl-diphosphate biosynthesis (1); Coenzyme metabolism > phylloquinone biosynthesis > isochorismate synthase (ICS) (1); Coenzyme metabolism > phylloquinone biosynthesis > multifunctional phylloquinone biosynthesis protein (PHYLLO) (3); Coenzyme metabolism > phylloquinone biosynthesis > 2-succinylbenzoate:CoA ligase (MenE) (1); Coenzyme metabolism > phylloquinone biosynthesis > 1,4-dihydroxy-2-naphthoyl-CoA synthase (MenB/DHNS) (2); Coenzyme metabolism > phylloquinone biosynthesis > 1,4-dihydroxy-2-naphthoyl-CoA thioesterase (MenH/DHNAT) (5); Coenzyme metabolism > phylloquinone biosynthesis > 1,4-dihydroxy-2-naphtoate-phytyltransferase (MenA/ABC4) (2); Coenzyme metabolism > phylloquinone biosynthesis > 2-phytyl-1,4-naphthoquinone methyltransferase (MenG) (1)
